Protein modification > glycosylation > N-linked glycosylation > dolichol-phosphate biosynthesis > dolichol kinase (DOK)
Zea mays, MapMan bin assignment (PLAZA 5.0)

Identifier: 18.1.1.1.4
Parent bin: Protein modification > glycosylation > N-linked glycosylation > dolichol-phosphate biosynthesis

Genes assigned to this bin (1):
- LOC103626608 (dolichol kinase EVAN)
